Lipoprotein biosynthesis (signal peptide cleavage) in Bradyrhizobium icense

Class: Protein modification. Proteins placed by automatic annotation (unreviewed entries).

Other members. Genes: lspA (LMTR13_33215, A0A1B1UNN9)
